A KEGG organism pathway
Organism: Bordetella petrii (Prokaryotes > Bacteria > Betaproteobacteria > Bordetella)
The steps and any description are KEGG's general ones. This genome's genes are matched to them by orthology.

[Genes]
  Bpet3442: unnamed protein product [K10979]
  Bpet3441: unnamed protein product [K01971; EC 6.5.1.1]

The pathway described above: Non-homologous end-joining - Bordetella petrii
KEGG pathway bpt03450
Class: Genetic Information Processing > Replication and repair
